L-methionine biosynthesis via de novo pathway in Metallosphaera sedula

Class: Amino-acid biosynthesis. Proteins placed by automatic annotation (unreviewed entries).

Sub-pathway: L-homoserine from L-aspartate
Step 1 of 3: aspartate kinase (EC 2.7.2.4). Genes: DFR88_09745 (A0A4D8RUA2)
  L-aspartate + ATP = 4-phospho-L-aspartate + ADP [RHEA:23776]

Not placed at a step:
Other members. Genes: metE (DFR88_06980, A0A4D8S1Y7), DFR88_08155 (A0A4D8S4C8)
